Pathway: Mycolic acid biosynthesis - Gulosibacter molinativorax
KEGG pathway gmn00074
Organism: Gulosibacter molinativorax (Prokaryotes > Bacteria > Actinomycetota > Gulosibacter)
Genes are placed on KEGG's reference pathway by orthology. The organism may not use every step.
Class: Metabolism > Lipid metabolism

[Reactions]
  Acetyl-CoA => Malonyl-CoA. ATP + Acetyl-CoA + HCO3- <=> ADP + Orthophosphate + Malonyl-CoA (R00742, EC 6.4.1.2). Catalysed by acetyl-CoA/propionyl-CoA/long-chain acyl-CoA carboxylase, biotin carboxylase, biotin carboxyl carrier protein: accC (GMOLON4_2925).
  Malonyl-CoA + Acyl-carrier protein => Malonyl-[acyl-carrier protein]. Malonyl-CoA + Acyl-carrier protein <=> CoA + Malonyl-[acyl-carrier protein] (R01626, EC 2.3.1.39). Catalysed by [acyl-carrier-protein] S-malonyltransferase: fabD (GMOLON4_1027).
  Very-long-chain acyl-CoA => Very-long-chain alpha-carboxyacyl-CoA. ATP + Very-long-chain acyl-CoA + HCO3- <=> ADP + Orthophosphate + Very-long-chain alpha-carboxyacyl-CoA (R13256, EC 6.4.1.-). Catalysed by acetyl-CoA/propionyl-CoA/long-chain acyl-CoA carboxylase, biotin carboxylase, biotin carboxyl carrier protein: accC; propionyl-CoA/long-chain acyl-CoA carboxylase carboxyl transferase subunit: pccB (GMOLON4_2933).
  Apo-[acyl-carrier protein] => Acyl-carrier protein. CoA + Apo-[acyl-carrier protein] <=> Adenosine 3',5'-bisphosphate + Acyl-carrier protein (R01625, EC 2.7.8.7). Catalysed by holo-[acyl-carrier protein] synthase: acpS (GMOLON4_3109).

[Other genes on the map]
  acpP (GMOLON4_1029): Acyl carrier protein [K02078]
